Molybdopterin biosynthesis in Vibrio aerogenes CECT 7868

Class: Cofactor biosynthesis. Proteins placed by automatic annotation (unreviewed entries).

Member: molybdopterin synthase (EC 2.8.1.12). Genes: moaE (VA7868_03698, A0A1M6B399)
  2 [molybdopterin-synthase sulfur-carrier protein]-C-terminal-Gly-aminoethanethioate + cyclic pyranopterin phosphate + H2O = molybdopterin + 2 [molybdopterin-synthase sulfur-carrier protein]-C-terminal Gly-Gly + 2 H(+) [RHEA:26333]
Member: molybdopterin molybdotransferase (EC 2.10.1.1). Genes: moeA (VA7868_02856, A0A1M5ZKR2)
  adenylyl-molybdopterin + molybdate = Mo-molybdopterin + AMP + H(+) [RHEA:35047]
Member: GTP 3',8-cyclase (EC 4.1.99.22). Genes: moaA (VA7868_03694, A0A1M6B2X0)
  GTP + AH2 + S-adenosyl-L-methionine = (8S)-3',8-cyclo-7,8-dihydroguanosine 5'-triphosphate + 5'-deoxyadenosine + L-methionine + A + H(+) [RHEA:49576]
Member: cyclic pyranopterin monophosphate synthase (EC 4.6.1.17). Genes: moaC (VA7868_03696, A0A1M6B2V0)
  (8S)-3',8-cyclo-7,8-dihydroguanosine 5'-triphosphate = cyclic pyranopterin phosphate + diphosphate [RHEA:49580]
Other members. Genes: moaB (VA7868_03695, A0A1M6B339), moaD (VA7868_03697, A0A1M6B3V3)
